Organism: Dermacoccus nishinomiyaensis M25, genome GCF_000725405.1 (Actinomycetota); 2 of 18 orthologous groups of one pathway present.

- VirB4, Type IV secretion system ATPase VirB4 (COG3451): HX89_RS14065 (WP_041229534.1, 509 aa)
- VirD4, Type IV secretion/DNA transfer system ATPase VirD4/TraG/TraD (COG3505): HX89_RS14070 (WP_041229535.1, 610 aa)
Not found in this genome: VirB1 (COG6031), VirB2 (COG3838), VirB3 (COG3702), VirB5 (COG6032), VirB6 (COG3704), VirB7 (COG6033), VirB8 (COG3736), VirB9 (COG3504), VirB10 (COG2948), VirB11 (COG0630), VirD2 (COG3843), VirJ (COG3946), TraF (COG4959), TrbD (COG5268), TrbF (COG3701), TrbL (COG3846)

Pathway or system: Type IV secretion system.
